Trehalose biosynthesis in Chitinophaga parva

Class: Glycan biosynthesis. Proteins placed by automatic annotation (unreviewed entries).

Other members. Genes: treZ (DCC81_22710, A0A2T7BDV7)
